Organism: Cysteiniphilum QT6929, genome GCF_030035755.1 (Gammaproteobacteria); 10 of 18 orthologous groups of one pathway present.

- GlpA, Glycerol-3-phosphate dehydrogenase (COG0578; EC 1.1.5.3): NYP54_RS09715 (WP_283156341.1, 541 aa)
  a quinone + sn-glycerol 3-phosphate = dihydroxyacetone phosphate + a quinol
- GpsA, Glycerol-3-phosphate dehydrogenase (COG0240; EC 1.1.1.94): NYP54_RS10565 (WP_283156472.1, 331 aa)
  (1) sn-glycerol 3-phosphate + NAD(+) = dihydroxyacetone phosphate + NADH + H(+). (2) sn-glycerol 3-phosphate + NADP(+) = dihydroxyacetone phosphate + NADPH + H(+)
- LldD, Isopentenyl-diphosphate delta-isomerase (COG1304; EC 5.3.3.2): NYP54_RS06455 (WP_283155821.1, 385 aa)
  isopentenyl diphosphate = dimethylallyl diphosphate
- Dxr, 1-deoxy-D-xylulose 5-phosphate reductoisomerase (COG0743; EC 1.1.1.267): NYP54_RS06515 (WP_283155830.1, 392 aa)
  2-C-methyl-D-erythritol 4-phosphate + NADP(+) = 1-deoxy-D-xylulose 5-phosphate + NADPH + H(+)
- IspA, Geranylgeranyl pyrophosphate synthase (COG0142; EC 2.5.1.10): NYP54_RS01905 (WP_283156924.1, 294 aa), NYP54_RS09765 (WP_283157529.1, 323 aa)
  isopentenyl diphosphate + (2E)-geranyl diphosphate = (2E,6E)-farnesyl diphosphate + diphosphate
- IspD, 2-C-methyl-D-erythritol 4-phosphate cytidylyltransferase (COG1211; EC 2.7.7.60): NYP54_RS00615 (WP_151193755.1, 231 aa)
  2-C-methyl-D-erythritol 4-phosphate + CTP + H(+) = 4-CDP-2-C-methyl-D-erythritol + diphosphate
- IspE, 4-diphosphocytidyl-2-C-methyl-D-erythritol 2-phosphate synthase (COG1947; EC 2.7.1.148): NYP54_RS05370 (WP_283157482.1, 278 aa)
  4-CDP-2-C-methyl-D-erythritol + ATP = 4-CDP-2-C-methyl-D-erythritol 2-phosphate + ADP + H(+)
- IspF, 2-C-methyl-D-erythritol 2,4-cyclodiphosphate synthase (COG0245; EC 4.6.1.12): NYP54_RS06675 (WP_283155854.1, 160 aa)
  4-CDP-2-C-methyl-D-erythritol 2-phosphate = 2-C-methyl-D-erythritol 2,4-cyclic diphosphate + CMP
- IspG, 4-hydroxy-3-methylbut-2-enyl diphosphate synthase IspG/GcpE (COG0821; EC 1.17.7.1;EC 1.17.7.3): NYP54_RS00310 (WP_283156656.1, 401 aa)
  (2E)-4-hydroxy-3-methylbut-2-enyl diphosphate + 2 oxidized [2Fe-2S]-[ferredoxin] + H2O = 2-C-methyl-D-erythritol 2,4-cyclic diphosphate + 2 reduced [2Fe-2S]-[ferredoxin] + H(+); (2E)-4-hydroxy-3-methylbut-2-enyl diphosphate + oxidized [flavodoxin] + H2O + 2 H(+) = 2-C-methyl-D-erythritol 2,4-cyclic diphosphate + reduced [flavodoxin]
- IspH, 4-Hydroxy-3-methylbut-2-enyl diphosphate reductase IspH (COG0761; EC 1.17.7.4): NYP54_RS04870 (WP_283157404.1, 324 aa)
  (1) isopentenyl diphosphate + 2 oxidized [2Fe-2S]-[ferredoxin] + H2O = (2E)-4-hydroxy-3-methylbut-2-enyl diphosphate + 2 reduced [2Fe-2S]-[ferredoxin] + 2 H(+). (2) dimethylallyl diphosphate + 2 oxidized [2Fe-2S]-[ferredoxin] + H2O = (2E)-4-hydroxy-3-methylbut-2-enyl diphosphate + 2 reduced [2Fe-2S]-[ferredoxin] + 2 H(+)
Not found in this genome: DAK1 (COG2376), GldA (COG0371), PksG (COG3425), HMG1 (COG1257), ERG12 (COG1577), ERG8 (COG3890), MVD1 (COG3407), Idi (COG1443)

Pathway or system: Isoprenoid biosynthesis.
